Carbapenem biosynthesis - Aeoliella mucimassa
KEGG pathway amuc00332
Organism: Aeoliella mucimassa (Prokaryotes > Bacteria > Planctomycetota > Aeoliella)
Genes are placed on KEGG's reference pathway by orthology. The organism may not use every step.
Only part of this genome's gene assignments is listed here.
Class: Metabolism > Biosynthesis of other secondary metabolites

## Reactions
L-Glutamate => L-Glutamyl 5-phosphate. ATP + L-Glutamate <=> ADP + L-Glutamyl 5-phosphate (R00239, EC 2.7.2.11). Catalysed by glutamate 5-kinase: proB (Pan181_09140).
L-Glutamyl 5-phosphate => L-Glutamate 5-semialdehyde. L-Glutamate 5-semialdehyde + Orthophosphate + NADP+ <=> L-Glutamyl 5-phosphate + NADPH + H+ (R03313, EC 1.2.1.41). Catalysed by glutamate-5-semialdehyde dehydrogenase: proA (Pan181_50030).
